Multi-process regulation > TOR (Target Of Rapamycin) signalling > TOR kinase substrates > TOR-dependent kinase (S6K)
Beta vulgaris subsp. vulgaris, MapMan bin assignment (MapMan store resource 534)

Identifier: 27.10.2.1
Parent bin: Multi-process regulation > TOR (Target Of Rapamycin) signalling > TOR kinase substrates

Genes assigned to this bin (2):
- bv2_038690_dqpw
- bv7_156780_jipr
